F511_30984 targets
Dorcoceras hygrometricum, PlantRegMap

Method: promoter scan with the factor's binding motif, no further support

Genes with the motif in their promoter (462):
F511_00312 F511_00446 F511_00465 F511_00492 F511_00553 F511_00670 F511_00765 F511_00804 F511_00822 F511_00912 F511_01109 F511_01130 F511_01389 F511_01820 F511_01885 F511_02133 F511_02170 F511_02240 F511_02524 F511_02617 F511_02743 F511_02850 F511_02919 F511_03181 F511_03203
F511_03231 F511_03484 F511_03524 F511_03622 F511_03645 F511_03697 F511_03894 F511_03912 F511_04485 F511_04557 F511_04572 F511_04943 F511_05087 F511_05089 F511_05166 F511_05389 F511_05624 F511_05826 F511_05904 F511_05909 F511_05914 F511_05967 F511_06257 F511_06297 F511_06460
F511_06891 F511_06937 F511_07114 F511_07200 F511_07201 F511_07308 F511_07492 F511_07573 F511_07856 F511_08040 F511_08165 F511_08349 F511_08365 F511_08594 F511_08604 F511_08784 F511_08787 F511_08794 F511_08822 F511_08835 F511_08894 F511_08918 F511_08924 F511_08945 F511_08950
F511_09053 F511_09415 F511_09516 F511_09632 F511_09915 F511_09921 F511_09972 F511_10125 F511_10132 F511_10223 F511_10577 F511_10651 F511_10675 F511_10700 F511_11147 F511_11248 F511_11475 F511_11610 F511_11674 F511_11720 F511_11795 F511_11932 F511_11980 F511_11997 F511_11998
F511_12133 F511_12412 F511_12552 F511_12648 F511_12649 F511_12665 F511_12681 F511_12682 F511_12710 F511_12737 F511_12752 F511_12809 F511_12869 F511_12986 F511_13187 F511_13212 F511_13214 F511_13285 F511_13306 F511_13352 F511_13551 F511_13572 F511_13654 F511_13728 F511_13732
F511_14112 F511_14188 F511_14249 F511_14288 F511_14290 F511_14411 F511_14434 F511_14463 F511_14608 F511_14646 F511_14709 F511_15166 F511_15237 F511_15256 F511_15277 F511_15300 F511_15383 F511_15489 F511_15490 F511_15648 F511_15799 F511_15827 F511_15877 F511_16068 F511_16316
F511_16345 F511_16454 F511_16477 F511_16504 F511_16541 F511_16876 F511_16910 F511_17131 F511_17196 F511_17224 F511_17242 F511_17260 F511_17299 F511_17365 F511_17393 F511_17725 F511_17762 F511_17786 F511_17818 F511_17833 F511_17837 F511_17938 F511_18073 F511_18093 F511_18211
F511_18212 F511_18409 F511_18447 F511_18576 F511_18595 F511_18597 F511_18691 F511_18827 F511_18849 F511_18917 F511_18920 F511_18923 F511_18926 F511_19004 F511_19090 F511_19096 F511_19173 F511_19186 F511_19290 F511_19397 F511_19503 F511_19507 F511_19508 F511_19539 F511_19876
F511_20051 F511_20213 F511_20217 F511_20461 F511_20674 F511_20903 F511_21044 F511_21081 F511_21150 F511_21178 F511_21201 F511_21217 F511_21478 F511_21607 F511_22212 F511_22224 F511_22249 F511_22273 F511_22453 F511_22748 F511_22755 F511_22794 F511_22906 F511_22928 F511_22947
F511_22952 F511_23303 F511_23341 F511_23361 F511_23380 F511_23393 F511_23429 F511_23471 F511_23669 F511_23684 F511_23689 F511_23712 F511_23878 F511_23917 F511_24030 F511_24081 F511_24109 F511_24261 F511_24333 F511_24364 F511_24619 F511_24662 F511_24980 F511_24981 F511_25112
F511_25167 F511_25240 F511_25539 F511_25606 F511_25723 F511_25786 F511_25878 F511_25995 F511_26087 F511_26140 F511_26168 F511_26205 F511_26303 F511_26307 F511_26458 F511_26615 F511_26645 F511_26860 F511_26932 F511_27332 F511_27346 F511_27425 F511_27558 F511_27599 F511_27654
F511_27787 F511_27789 F511_27889 F511_27894 F511_28037 F511_28172 F511_28335 F511_28343 F511_28404 F511_28430 F511_28463 F511_28600 F511_28613 F511_28795 F511_28831 F511_28833 F511_28960 F511_29027 F511_29103 F511_29124 F511_29143 F511_29178 F511_29428 F511_29630 F511_29631
F511_29735 F511_29814 F511_29842 F511_29852 F511_30009 F511_30078 F511_30377 F511_30436 F511_30448 F511_30797 F511_30811 F511_30915 F511_31066 F511_31147 F511_31244 F511_31247 F511_31312 F511_31418 F511_31436 F511_31515 F511_31557 F511_31602 F511_31626 F511_31782 F511_31792
F511_32098 F511_32297 F511_32463 F511_32616 F511_32698 F511_32742 F511_32855 F511_33198 F511_33237 F511_33247 F511_33354 F511_33375 F511_33697 F511_33958 F511_34098 F511_34177 F511_34203 F511_34256 F511_34270 F511_34336 F511_34387 F511_34416 F511_34578 F511_34647 F511_34775
F511_34800 F511_34808 F511_34828 F511_34979 F511_35044 F511_35217 F511_35218 F511_35221 F511_35352 F511_35430 F511_35465 F511_35549 F511_35580 F511_35629 F511_35735 F511_36181 F511_36224 F511_36245 F511_36307 F511_36344 F511_36448 F511_36547 F511_36582 F511_36619 F511_36630
F511_36746 F511_36906 F511_36938 F511_37020 F511_37043 F511_37160 F511_37261 F511_37308 F511_37376 F511_37493 F511_37644 F511_37713 F511_37745 F511_37873 F511_37944 F511_38040 F511_38109 F511_38218 F511_38223 F511_38420 F511_38502 F511_38664 F511_38703 F511_38860 F511_39030
F511_39034 F511_39053 F511_39212 F511_39224 F511_39261 F511_39393 F511_39418 F511_39583 F511_39726 F511_39760 F511_39761 F511_39823 F511_39899 F511_39901 F511_40035 F511_40150 F511_40393 F511_40479 F511_40504 F511_40533 F511_40729 F511_40749 F511_40848 F511_41097 F511_41258
F511_41436 F511_41551 F511_41936 F511_41982 F511_42027 F511_42123 F511_42139 F511_42153 F511_42230 F511_42340 F511_42341 F511_42370 F511_42733 F511_43116 F511_43179 F511_43295 F511_43313 F511_43421 F511_43699 F511_43848 F511_43899 F511_43907 F511_44089 F511_44328 F511_44341
F511_44753 F511_44878 F511_45358 F511_45394 F511_45513 F511_45641 F511_45757 F511_45853 F511_46108 F511_47069 F511_47707 F511_47744
